Organism: Canis lupus familiaris

Receptors in cell-cell communication lists:
1. ACKR1: listed by ConnectomeDB2025; inferred from the human pair; PMID 15358176
2. ACKR2: listed by ConnectomeDB2025; inferred from the human pair; PMID 9405404
3. ACKR4: listed by ConnectomeDB2025; inferred from the human pair; PMID 10734104
4. CCR10: listed by ConnectomeDB2025; inferred from the human pair; PMID 9364936
5. CCR2: listed by ConnectomeDB2025; inferred from the human pair; PMID 12149192, 12554737, 9195948
6. CCR3 (C-C chemokine receptor type 3): listed by ConnectomeDB2025; inferred from the human pair; PMID 12149192, 16339911, 9005985, 9276730
7. CCR5 (C-C chemokine receptor type 5): listed by ConnectomeDB2025; inferred from the human pair; PMID 10477718, 9790730
8. CXCR3 (C-X-C chemokine receptor type 3): listed by ConnectomeDB2025; inferred from the human pair; PMID 9660793

Ligand: CCL13
Protein name: C-C motif chemokine 13